One subsystem of EMBL GEMs Paenibacillus pinihumi DSM 23905 JCM 16419, a genome-scale metabolic model of Paenibacillus pinihumi DSM 23905 JCM 16419: 102 reactions and 64 genes.
The model file names no subsystems; reactions are grouped by the subsystem or pathway that their identifiers have in BiGG, VMH, KEGG or MetaCyc, so a group may be only a fragment of its pathway.

reaction | equation | compartment | EC | gene rule | PMID
3-oxoacyl-[acyl-carrier-protein] reductase (n-C4:0) | Acetoacetyl-ACP + H+ + Nicotinamide adenine dinucleotide phosphate - reduced ⇌ (3R)-3-Hydroxyacyl-[acyl-carrier protein] + Nicotinamide adenine dinucleotide phosphate | cytosol | 1.1.1.100 | WP_028558956.1 or WP_028559842.1 or WP_028561370.1 or WP_028562626.1 or WP_028563915.1 or WP_036710425.1 | -
3-hydroxyacyl-[acyl-carrier-protein] dehydratase (n-C4:0) | (3R)-3-Hydroxyacyl-[acyl-carrier protein] → But-2-enoyl-[acyl-carrier protein] + H2O | cytosol | 4.2.1.58 | WP_028559253.1 | -
Enoyl-[acyl-carrier-protein] reductase (NADH) (n-C4:0) | But-2-enoyl-[acyl-carrier protein] + H+ + Nicotinamide adenine dinucleotide - reduced → Butyryl-ACP (n-C4:0ACP) + Nicotinamide adenine dinucleotide | cytosol | 2.3.1.- | WP_028558971.1 | -
3-oxoacyl-[acyl-carrier-protein] synthase (n-C6:0) | Butyryl-ACP (n-C4:0ACP) + H+ + Malonyl-[acyl-carrier protein] → 3-Oxohexanoyl-[acyl-carrier protein] + Acyl carrier protein + CO2 | cytosol | 2.3.1.86 | WP_028560239.1 or WP_028560764.1 or WP_028561468.1 or WP_028561472.1 | -
3-oxoacyl-[acyl-carrier-protein] reductase (n-C6:0) | 3-Oxohexanoyl-[acyl-carrier protein] + H+ + Nicotinamide adenine dinucleotide phosphate - reduced ⇌ (R)-3-Hydroxyhexanoyl-[acyl-carrier protein] + Nicotinamide adenine dinucleotide phosphate | cytosol | 2.3.1.86 | WP_028558956.1 or WP_028559842.1 or WP_028561370.1 or WP_028562626.1 or WP_028563915.1 or WP_036710425.1 | -
3-hydroxyacyl-[acyl-carrier-protein] dehydratase (n-C6:0) | (R)-3-Hydroxyhexanoyl-[acyl-carrier protein] → H2O + Trans-Hex-2-enoyl-[acyl-carrier protein] | cytosol | 4.2.1.59 | WP_028559253.1 | -
Enoyl-[acyl-carrier-protein] reductase (NADH) (n-C6:0) | H+ + Nicotinamide adenine dinucleotide - reduced + Trans-Hex-2-enoyl-[acyl-carrier protein] → Hexanoyl-ACP (n-C6:0ACP) + Nicotinamide adenine dinucleotide | cytosol | 2.3.1.- | WP_028558971.1 | -
3-oxoacyl-[acyl-carrier-protein] synthase (n-C8:0) | H+ + Hexanoyl-ACP (n-C6:0ACP) + Malonyl-[acyl-carrier protein] → 3-Oxooctanoyl-[acyl-carrier protein] + Acyl carrier protein + CO2 | cytosol | 2.3.1.86 | WP_028560239.1 or WP_028560764.1 or WP_028561468.1 or WP_028561472.1 | -
3-oxoacyl-[acyl-carrier-protein] reductase (n-C8:0) | 3-Oxooctanoyl-[acyl-carrier protein] + H+ + Nicotinamide adenine dinucleotide phosphate - reduced ⇌ (R)-3-Hydroxyoctanoyl-[acyl-carrier protein] + Nicotinamide adenine dinucleotide phosphate | cytosol | 2.3.1.86 | WP_028558956.1 or WP_028559842.1 or WP_028561370.1 or WP_028562626.1 or WP_028563915.1 or WP_036710425.1 | -
3-hydroxyacyl-[acyl-carrier-protein] dehydratase (n-C8:0) | (R)-3-Hydroxyoctanoyl-[acyl-carrier protein] → H2O + Trans-Oct-2-enoyl-[acyl-carrier protein] | cytosol | 4.2.1.59 | WP_028559253.1 | -
Enoyl-[acyl-carrier-protein] reductase (NADH) (n-C8:0) | H+ + Nicotinamide adenine dinucleotide - reduced + Trans-Oct-2-enoyl-[acyl-carrier protein] → Nicotinamide adenine dinucleotide + Octanoyl-ACP (n-C8:0ACP) | cytosol | 2.3.1.- | WP_028558971.1 | -
3-oxoacyl-[acyl-carrier-protein] synthase (n-C10:0) | H+ + Malonyl-[acyl-carrier protein] + Octanoyl-ACP (n-C8:0ACP) → 3-Oxodecanoyl-[acyl-carrier protein] + Acyl carrier protein + CO2 | cytosol | 2.3.1.86 | WP_028560239.1 or WP_028560764.1 or WP_028561468.1 or WP_028561472.1 | -
3-oxoacyl-[acyl-carrier-protein] reductase (n-C10:0) | 3-Oxodecanoyl-[acyl-carrier protein] + H+ + Nicotinamide adenine dinucleotide phosphate - reduced ⇌ (R)-3-Hydroxydecanoyl-[acyl-carrier protein] + Nicotinamide adenine dinucleotide phosphate | cytosol | 2.3.1.86 | WP_028558956.1 or WP_028559842.1 or WP_028561370.1 or WP_028562626.1 or WP_028563915.1 or WP_036710425.1 | -
3-hydroxyacyl-[acyl-carrier-protein] dehydratase (n-C10:0) | (R)-3-Hydroxydecanoyl-[acyl-carrier protein] → H2O + Trans-Dec-2-enoyl-[acyl-carrier protein] | cytosol | 4.2.1.59 | WP_028559253.1 | -
Enoyl-[acyl-carrier-protein] reductase (NADH) (n-C10:0) | H+ + Nicotinamide adenine dinucleotide - reduced + Trans-Dec-2-enoyl-[acyl-carrier protein] → Decanoyl-ACP (n-C10:0ACP) + Nicotinamide adenine dinucleotide | cytosol | 2.3.1.- | WP_028558971.1 | -
3-oxoacyl-[acyl-carrier-protein] synthase (n-C12:0) | Decanoyl-ACP (n-C10:0ACP) + H+ + Malonyl-[acyl-carrier protein] → 3-Oxododecanoyl-[acyl-carrier protein] + Acyl carrier protein + CO2 | cytosol | 2.3.1.86 | WP_028560239.1 or WP_028560764.1 or WP_028561468.1 or WP_028561472.1 | -
3-oxoacyl-[acyl-carrier-protein] reductase (n-C12:0) | 3-Oxododecanoyl-[acyl-carrier protein] + H+ + Nicotinamide adenine dinucleotide phosphate - reduced ⇌ (R)-3-Hydroxydodecanoyl-[acyl-carrier protein] + Nicotinamide adenine dinucleotide phosphate | cytosol | 2.3.1.86 | WP_028558956.1 or WP_028559842.1 or WP_028561370.1 or WP_028562626.1 or WP_028563915.1 or WP_036710425.1 | -
3-hydroxyacyl-[acyl-carrier-protein] dehydratase (n-C12:0) | (R)-3-Hydroxydodecanoyl-[acyl-carrier protein] → H2O + Trans-Dodec-2-enoyl-[acyl-carrier protein] | cytosol | 4.2.1.59 | WP_028559253.1 | -
Enoyl-[acyl-carrier-protein] reductase (NADH) (n-C12:0) | H+ + Nicotinamide adenine dinucleotide - reduced + Trans-Dodec-2-enoyl-[acyl-carrier protein] → Dodecanoyl-ACP (n-C12:0ACP) + Nicotinamide adenine dinucleotide | cytosol | 2.3.1.- | WP_028558971.1 | -
3-oxoacyl-[acyl-carrier-protein] synthase (n-C14:0) | Dodecanoyl-ACP (n-C12:0ACP) + H+ + Malonyl-[acyl-carrier protein] → 3-Oxotetradecanoyl-[acyl-carrier protein] + Acyl carrier protein + CO2 | cytosol | 2.3.1.86 | WP_028560239.1 or WP_028560764.1 or WP_028561468.1 or WP_028561472.1 | -
3-oxoacyl-[acyl-carrier-protein] reductase (n-C14:0) | 3-Oxotetradecanoyl-[acyl-carrier protein] + H+ + Nicotinamide adenine dinucleotide phosphate - reduced ⇌ (R)-3-Hydroxytetradecanoyl-[acyl-carrier protein] + Nicotinamide adenine dinucleotide phosphate | cytosol | 2.3.1.86 | WP_028558956.1 or WP_028559842.1 or WP_028561370.1 or WP_028562626.1 or WP_028563915.1 or WP_036710425.1 | -
3-hydroxyacyl-[acyl-carrier-protein] dehydratase (n-C14:0) | (R)-3-Hydroxytetradecanoyl-[acyl-carrier protein] → H2O + Trans-Tetradec-2-enoyl-[acyl-carrier protein] | cytosol | 4.2.1.59 | WP_028559253.1 | -
Enoyl-[acyl-carrier-protein] reductase (NADH) (n-C14:0) | H+ + Nicotinamide adenine dinucleotide - reduced + Trans-Tetradec-2-enoyl-[acyl-carrier protein] → Myristoyl-ACP (n-C14:0ACP) + Nicotinamide adenine dinucleotide | cytosol | 2.3.1.- | WP_028558971.1 | -
3-oxoacyl-[acyl-carrier-protein] synthase (n-C16:0) | H+ + Malonyl-[acyl-carrier protein] + Myristoyl-ACP (n-C14:0ACP) → 3-Oxohexadecanoyl-[acyl-carrier protein] + Acyl carrier protein + CO2 | cytosol | 2.3.1.86 | WP_028560239.1 or WP_028560764.1 or WP_028561468.1 or WP_028561472.1 | -
3-oxoacyl-[acyl-carrier-protein] reductase (n-C16:0) | 3-Oxohexadecanoyl-[acyl-carrier protein] + H+ + Nicotinamide adenine dinucleotide phosphate - reduced ⇌ R-3-hydroxypalmitoyl-[acyl-carrier protein] + Nicotinamide adenine dinucleotide phosphate | cytosol | 2.3.1.86 | WP_028558956.1 or WP_028559842.1 or WP_028561370.1 or WP_028562626.1 or WP_028563915.1 or WP_036710425.1 | -
3-hydroxyacyl-[acyl-carrier-protein] dehydratase (n-C16:0) | R-3-hydroxypalmitoyl-[acyl-carrier protein] → H2O + Trans-Hexadec-2-enoyl-[acyl-carrier protein] | cytosol | 4.2.1.59 | WP_028559253.1 | -
Enoyl-[acyl-carrier-protein] reductase (NADH) (n-C16:0) | H+ + Nicotinamide adenine dinucleotide - reduced + Trans-Hexadec-2-enoyl-[acyl-carrier protein] → Nicotinamide adenine dinucleotide + Palmitoyl-ACP (n-C16:0ACP) | cytosol | 1.3.1.9 | WP_028558971.1 | -
3-oxoacyl-[acyl-carrier-protein] synthase (n-C18:0) | H+ + Malonyl-[acyl-carrier protein] + Palmitoyl-ACP (n-C16:0ACP) → 3-Oxooctadecanoyl-[acyl-carrier protein] + Acyl carrier protein + CO2 | cytosol | 2.3.1.41 | WP_028560239.1 or WP_028560764.1 or WP_028561468.1 or WP_028561472.1 | -
3-oxoacyl-[acyl-carrier-protein] reductase (n-C18:0) | 3-Oxooctadecanoyl-[acyl-carrier protein] + H+ + Nicotinamide adenine dinucleotide phosphate - reduced ⇌ (R)-3-Hydroxyoctadecanoyl-[acyl-carrier protein] + Nicotinamide adenine dinucleotide phosphate | cytosol | 1.1.1.100 | WP_028558956.1 or WP_028559842.1 or WP_028561370.1 or WP_028562626.1 or WP_028563915.1 or WP_036710425.1 | -
3-hydroxyacyl-[acyl-carrier-protein] dehydratase (n-C18:0) | (R)-3-Hydroxyoctadecanoyl-[acyl-carrier protein] → H2O + Trans-octadec-2-enoyl-[acyl-carrier protein] | cytosol | 4.2.1.61 | WP_028559253.1 | -
Enoyl-[acyl-carrier-protein] reductase (NADH) (n-C18:0) | H+ + Nicotinamide adenine dinucleotide - reduced + Trans-octadec-2-enoyl-[acyl-carrier protein] → Nicotinamide adenine dinucleotide + Octadecanoyl-ACP (n-C18:0ACP) | cytosol | 1.3.1.9 | WP_028558971.1 | -
Acyl-[acyl-carrier-protein] synthetase  (n-C16:0) | Acyl carrier protein + ATP + Hexadecanoate (n-C16:0) → AMP + Palmitoyl-ACP (n-C16:0ACP) + Diphosphate | cytosol | 6.2.1.20 | - | -
Acyl-[acyl-carrier-protein] synthetase  (n-C16:1) | Acyl carrier protein + ATP + Hexadecenoate (n-C16:1) → AMP + Cis-hexadec-9-enoyl-[acyl-carrier protein] (n-C16:1) + Diphosphate | cytosol | - | - | -
3-oxoacyl-[acyl-carrier-protein] synthase (n-C18:1) | H+ + Cis-hexadec-9-enoyl-[acyl-carrier protein] (n-C16:1) + Malonyl-[acyl-carrier protein] → 3-oxo-cis-vacc-11-enoyl-[acyl-carrier protein] + Acyl carrier protein + CO2 | cytosol | 2.3.1.179 | WP_028560239.1 or WP_028560764.1 or WP_028561468.1 or WP_028561472.1 | -
3-oxoacyl-[acyl-carrier-protein] reductase (n-C18:1) | 3-oxo-cis-vacc-11-enoyl-[acyl-carrier protein] + H+ + Nicotinamide adenine dinucleotide phosphate - reduced → (R)-3-hydroxy-cis-vacc-11-enoyl-[acyl-carrier protein] + Nicotinamide adenine dinucleotide phosphate | cytosol | 1.1.1.100 | WP_028558956.1 or WP_028559842.1 or WP_028561370.1 or WP_028562626.1 or WP_028563915.1 or WP_036710425.1 | -
3-hydroxyacyl-[acyl-carrier-protein] dehydratase (n-C18:1) | (R)-3-hydroxy-cis-vacc-11-enoyl-[acyl-carrier protein] → H2O + Trans-3-cis-11-vacceoyl-[acyl-carrier protein] | cytosol | 4.2.1.61 | WP_028559253.1 | -
Enoyl-[acyl-carrier-protein] reductase (NADH) (n-C18:1) | H+ + Nicotinamide adenine dinucleotide - reduced + Trans-3-cis-11-vacceoyl-[acyl-carrier protein] → Nicotinamide adenine dinucleotide + Cis-octadec-11-enoyl-[acyl-carrier protein] (n-C18:1) | cytosol | 1.3.1.9 | WP_028558971.1 | -
Trans-2-decenoyl-ACP isomerase | Trans-Dec-2-enoyl-[acyl-carrier protein] ⇌ Cis-dec-3-enoyl-[acyl-carrier protein] (n-C10:1) | cytosol | - | - | -
3-oxoacyl-[acyl-carrier-protein] synthase (n-C12:1) | Cis-dec-3-enoyl-[acyl-carrier protein] (n-C10:1) + H+ + Malonyl-[acyl-carrier protein] → 3-oxo-cis-dodec-5-enoyl-[acyl-carrier protein] + Acyl carrier protein + CO2 | cytosol | 2.3.1.41 | WP_028560239.1 or WP_028561468.1 or WP_028561472.1 | -
3-oxoacyl-[acyl-carrier-protein] reductase (n-C12:1) | 3-oxo-cis-dodec-5-enoyl-[acyl-carrier protein] + H+ + Nicotinamide adenine dinucleotide phosphate - reduced → (R)-3-hydroxy-cis-dodec-5-enoyl-[acyl-carrier protein] + Nicotinamide adenine dinucleotide phosphate | cytosol | 1.1.1.100 | WP_028558956.1 or WP_028559842.1 or WP_028561370.1 or WP_028562626.1 or WP_028563915.1 or WP_036710425.1 | -
3-hydroxyacyl-[acyl-carrier-protein] dehydratase (n-C12:1) | (R)-3-hydroxy-cis-dodec-5-enoyl-[acyl-carrier protein] → H2O + Trans-3-cis-5-dodecenoyl-[acyl-carrier protein] | cytosol | 4.2.1.61 | WP_028559253.1 | -
Enoyl-[acyl-carrier-protein] reductase (NADH) (n-C12:1) | H+ + Nicotinamide adenine dinucleotide - reduced + Trans-3-cis-5-dodecenoyl-[acyl-carrier protein] → Cis-dodec-5-enoyl-[acyl-carrier protein] (n-C12:1) + Nicotinamide adenine dinucleotide | cytosol | 1.3.1.9 | WP_028558971.1 | -
3-oxoacyl-[acyl-carrier-protein] synthase (n-C14:1) | Cis-dodec-5-enoyl-[acyl-carrier protein] (n-C12:1) + H+ + Malonyl-[acyl-carrier protein] → 3-oxo-cis-myristol-7-eoyl-[acyl-carrier protein] + Acyl carrier protein + CO2 | cytosol | 2.3.1.41 | WP_028560239.1 or WP_028561468.1 or WP_028561472.1 | -
3-oxoacyl-[acyl-carrier-protein] reductase (n-C14:1) | 3-oxo-cis-myristol-7-eoyl-[acyl-carrier protein] + H+ + Nicotinamide adenine dinucleotide phosphate - reduced → (R)-3-hydroxy-cis-myristol-7-eoyl-[acyl-carrier protein] + Nicotinamide adenine dinucleotide phosphate | cytosol | 1.1.1.100 | WP_028558956.1 or WP_028559842.1 or WP_028561370.1 or WP_028562626.1 or WP_028563915.1 or WP_036710425.1 | -
3-hydroxyacyl-[acyl-carrier-protein] dehydratase (n-C14:1) | (R)-3-hydroxy-cis-myristol-7-eoyl-[acyl-carrier protein] → H2O + Trans-3-cis-7-myristoleoyl-[acyl-carrier protein] | cytosol | 4.2.1.61 | WP_028559253.1 | -
Enoyl-[acyl-carrier-protein] reductase (NADH) (n-C14:1) | H+ + Nicotinamide adenine dinucleotide - reduced + Trans-3-cis-7-myristoleoyl-[acyl-carrier protein] → Nicotinamide adenine dinucleotide + Cis-tetradec-7-enoyl-[acyl-carrier protein] (n-C14:1) | cytosol | 1.3.1.9 | WP_028558971.1 | -
3-oxoacyl-[acyl-carrier-protein] synthase (n-C16:1) | H+ + Malonyl-[acyl-carrier protein] + Cis-tetradec-7-enoyl-[acyl-carrier protein] (n-C14:1) → 3-oxo-cis-palm-9-eoyl-[acyl-carrier protein] + Acyl carrier protein + CO2 | cytosol | 2.3.1.41 | WP_028560239.1 or WP_028561468.1 or WP_028561472.1 | -
3-oxoacyl-[acyl-carrier-protein] reductase (n-C16:1) | 3-oxo-cis-palm-9-eoyl-[acyl-carrier protein] + H+ + Nicotinamide adenine dinucleotide phosphate - reduced → (R)-3-hydroxy-cis-palm-9-eoyl-[acyl-carrier protein] + Nicotinamide adenine dinucleotide phosphate | cytosol | 1.1.1.100 | WP_028558956.1 or WP_028559842.1 or WP_028561370.1 or WP_028562626.1 or WP_028563915.1 or WP_036710425.1 | -
3-hydroxyacyl-[acyl-carrier-protein] dehydratase (n-C16:1) | (R)-3-hydroxy-cis-palm-9-eoyl-[acyl-carrier protein] → H2O + Trans-3-cis-9-palmitoleoyl-[acyl-carrier protein] | cytosol | 4.2.1.61 | WP_028559253.1 | -
Enoyl-[acyl-carrier-protein] reductase (NADH) (n-C16:1) | H+ + Nicotinamide adenine dinucleotide - reduced + Trans-3-cis-9-palmitoleoyl-[acyl-carrier protein] → Cis-hexadec-9-enoyl-[acyl-carrier protein] (n-C16:1) + Nicotinamide adenine dinucleotide | cytosol | 1.3.1.9 | WP_028558971.1 | -
Fatty-acyl-ACP hydrolase | H2O + Octanoyl-ACP (n-C8:0ACP) → Acyl carrier protein + H+ + Octanoate (n-C8:0) | cytosol | 3.1.2.21 | - | -
D-alanine-D-alanine ligase (reversible) | 2 D-Alanine + ATP ⇌ ADP + D-Alanyl-D-alanine + H+ + Phosphate | cytosol | 6.3.2.4 | WP_028563838.1 or WP_028563908.1 or WP_081666914.1 | -
UDP-N-acetylmuramoyl-L-alanyl-D-glutamyl-meso-2,6-diaminopimeloyl-D-alanyl-D-alanine synthetase | D-Alanyl-D-alanine + ATP + UDP-N-acetylmuramoyl-L-alanyl-D-gamma-glutamyl-meso-2,6-diaminopimelate → ADP + H+ + Phosphate + UDP-N-acetylmuramoyl-L-alanyl-D-glutamyl-meso-2,6-diaminopimeloyl-D-alanyl-D-alanine | cytosol | 6.3.2.10 | WP_028561621.1 | -
Phospho-N-acetylmuramoyl-pentapeptide-transferase (meso-2,6-diaminopimelate) | Undecaprenyl phosphate + UDP-N-acetylmuramoyl-L-alanyl-D-glutamyl-meso-2,6-diaminopimeloyl-D-alanyl-D-alanine → Undecaprenyl-diphospho-N-acetylmuramoyl-L-alanyl-D-glutamyl-meso-2,6-diaminopimeloyl-D-alanyl-D-alanine + UMP | cytosol | 2.7.8.13 | WP_028561620.1 or WP_028563728.1 | -
UDP-N-acetylglucosamine-N-acetylmuramyl-(pentapeptide)pyrophosphoryl-undecaprenol N-acetylglucosamine transferase | UDP-N-acetyl-D-glucosamine + Undecaprenyl-diphospho-N-acetylmuramoyl-L-alanyl-D-glutamyl-meso-2,6-diaminopimeloyl-D-alanyl-D-alanine → H+ + Undecaprenyl-diphospho-N-acetylmuramoyl-(N-acetylglucosamine)-L-ala-D-glu-meso-2,6-diaminopimeloyl-D-ala-D-ala + UDP | cytosol | 2.4.1.227 | WP_028561617.1 or WP_028563097.1 or WP_036708245.1 | -
Ethanolamine ammonia-lyase | Ethanolamine → Acetaldehyde + Ammonium | cytosol | 4.3.1.7 | - | -
Fatty-acid-CoA thioesterase (tetradecanoate) | H2O + Tetradecanoyl-CoA (n-C14:0CoA) → Coenzyme A + H+ + Tetradecanoate (n-C14:0) | cytosol | 3.1.2.2 | WP_028561137.1 | -
Fatty-acid-CoA thioesterase (hexadecanoate) | H2O + Palmitoyl-CoA (n-C16:0CoA) → Coenzyme A + H+ + Hexadecanoate (n-C16:0) | cytosol | 3.1.2.22 | WP_028561137.1 | -
Fatty-acid-CoA thioesterase (octadecanoate) | H2O + Stearoyl-CoA (n-C18:0CoA) → Coenzyme A + H+ + Octadecanoate (n-C18:0) | cytosol | 3.1.2.2 | - | -
Fatty-acid-CoA ligase (dodecanoate transport via vectoral Co-A coupling) | ATP [cytosol] + Coenzyme A [cytosol] + Dodecanoate (n-C12:0) [periplasm] + H+ [periplasm] → AMP [cytosol] + Dodecanoyl-CoA (n-C12:0CoA) [cytosol] + H+ [cytosol] + Diphosphate [cytosol] | several | - | - | -
Fatty-acid-CoA ligase (tetradecenoate transport via vectoral Co-A coupling) | ATP [cytosol] + Coenzyme A [cytosol] + H+ [periplasm] + Tetradecenoate (n-C14:1) [periplasm] → AMP [cytosol] + H+ [cytosol] + Diphosphate [cytosol] + Tetradecenoyl-CoA (n-C14:1CoA) [cytosol] | several | - | - | -
Fatty-acid-CoA ligase (hexadecenoate transport via vectoral Co-A coupling) | ATP [cytosol] + Coenzyme A [cytosol] + H+ [periplasm] + Hexadecenoate (n-C16:1) [periplasm] → AMP [cytosol] + H+ [cytosol] + Hexadecenoyl-CoA (n-C16:1CoA) [cytosol] + Diphosphate [cytosol] | several | - | - | -
Fatty-acid-CoA thioesterase (hexadecenoate) | H2O + Hexadecenoyl-CoA (n-C16:1CoA) → Coenzyme A + H+ + Hexadecenoate (n-C16:1) | cytosol | - | WP_028561137.1 | -
Glucosamine-1-phosphate N-acetyltransferase | Acetyl-CoA + D-Glucosamine 1-phosphate → N-Acetyl-D-glucosamine 1-phosphate + Coenzyme A + H+ | cytosol | 2.3.1.157 | WP_028563372.1 or WP_036709428.1 | -
UDP-N-acetylglucosamine diphosphorylase | N-Acetyl-D-glucosamine 1-phosphate + H+ + UTP → Diphosphate + UDP-N-acetyl-D-glucosamine | cytosol | 2.7.7.23 | WP_028563372.1 or WP_036709428.1 or WP_051235843.1 | -
UDP-N-acetylglucosamine 1-carboxyvinyltransferase | Phosphoenolpyruvate + UDP-N-acetyl-D-glucosamine → Phosphate + UDP-N-acetyl-3-O-(1-carboxyvinyl)-D-glucosamine | cytosol | 2.5.1.7 | WP_028559246.1 or WP_028560258.1 or WP_028561615.1 or WP_028562433.1 or WP_036709941.1 | -
UDP-N-acetylenolpyruvoylglucosamine reductase | H+ + Nicotinamide adenine dinucleotide phosphate - reduced + UDP-N-acetyl-3-O-(1-carboxyvinyl)-D-glucosamine → Nicotinamide adenine dinucleotide phosphate + UDP-N-acetylmuramate | cytosol | 1.3.1.98 | WP_028561616.1 or WP_081667436.1 | -
UDP-N-acetylmuramoyl-L-alanine synthetase | L-Alanine + ATP + UDP-N-acetylmuramate → ADP + H+ + Phosphate + UDP-N-acetylmuramoyl-L-alanine | cytosol | 6.3.2.8 | WP_028561862.1 or WP_028563733.1 | -
UDP-N-acetylmuramoyl-L-alanyl-D-glutamate synthetase | ATP + D-Glutamate + UDP-N-acetylmuramoyl-L-alanine → ADP + H+ + Phosphate + UDP-N-acetylmuramoyl-L-alanyl-D-glutamate | cytosol | 6.3.2.9 | WP_028561619.1 | -
UDP-N-acetylmuramoyl-L-alanyl-D-glutamyl-meso-2,6-diaminopimelate synthetase | Meso-2,6-Diaminoheptanedioate + ATP + UDP-N-acetylmuramoyl-L-alanyl-D-glutamate → ADP + H+ + Phosphate + UDP-N-acetylmuramoyl-L-alanyl-D-gamma-glutamyl-meso-2,6-diaminopimelate | cytosol | 6.3.2.13 | WP_028561622.1 or WP_028563226.1 | -
Alpha-D-glucose cytidylyltransferase | CTP + D-Glucose 1-phosphate + H+ ⇌ Diphosphate + CDP-glucose | cytosol | 2.7.7.33 | WP_028562887.1 | -
CDP glucose 4 6 dehydratase | CDP-glucose → H2O + CDP-4-dehydro-6-deoxy-D-glucose | cytosol | 4.2.1.45 | - | -
CDP 4 dehydro 6 deoxyglucose reductase | H+ + Nicotinamide adenine dinucleotide - reduced + CDP-4-dehydro-6-deoxy-D-glucose → H2O + Nicotinamide adenine dinucleotide + CDP-4-dehydro-3-6-dideoxy-D-glucose | cytosol | - | - | -
CDP abequose synthase | H+ + Nicotinamide adenine dinucleotide - reduced + CDP-4-dehydro-3-6-dideoxy-D-glucose → Nicotinamide adenine dinucleotide + CDP-abequose | cytosol | - | - | -
Abequosyl transferase | CDP-abequose + Undecaprenyl diphosphate galactose-rhamnose-mannose → CDP + H+ + Undecaprenyl diphosphate galactose-rhamnose-mannose-abequose | cytosol | - | - | -
O-antigen Acetyl-Transferase | Acetyl-CoA + Undecaprenyl diphosphate galactose-rhamnose-mannose-abequose → Coenzyme A + Undecaprenyl diphosphate galactose-rhamnose-mannose-abequose-acetyl | cytosol | - | - | -
Glucose-1-phosphate thymidylyltransferase | DTTP + D-Glucose 1-phosphate + H+ → DTDPglucose + Diphosphate | cytosol | 2.7.7.24 | WP_028562887.1 or WP_028563109.1 | -
DTDPglucose 4,6-dehydratase | DTDPglucose → DTDP-4-dehydro-6-deoxy-D-glucose + H2O | cytosol | 4.2.1.46 | WP_028561934.1 or WP_028562161.1 or WP_028562886.1 or WP_028563110.1 or WP_028563365.1 | -
DTDP-4-dehydrorhamnose 3,5-epimerase | DTDP-4-dehydro-6-deoxy-D-glucose → DTDP-4-dehydro-6-deoxy-L-mannose | cytosol | 5.1.3.13 | WP_028563116.1 | -
DTDP-4-dehydrorhamnose reductase | DTDP-4-dehydro-6-deoxy-L-mannose + H+ + Nicotinamide adenine dinucleotide phosphate - reduced → DTDP-L-rhamnose + Nicotinamide adenine dinucleotide phosphate | cytosol | 1.1.1.133 | WP_028563117.1 | -
Rhamnosyl transferase | DTDP-L-rhamnose + Undecaprenyl diphosphate galactose → DTDP + H+ + Undecaprenyl diphosphate galactose-rhamnose | cytosol | - | - | -
Mannosyl transferase | GDP-D-mannose + Undecaprenyl diphosphate galactose-rhamnose → GDP + H+ + Undecaprenyl diphosphate galactose-rhamnose-mannose | cytosol | - | - | -
UTP-glucose-1-phosphate uridylyltransferase (irreversible) | D-Glucose 1-phosphate + H+ + UTP → Diphosphate + UDPglucose | cytosol | 2.7.7.9 | WP_028559196.1 or WP_028562427.1 | -
UDPglucose 6-dehydrogenase | H2O + 2 Nicotinamide adenine dinucleotide + UDPglucose → 3 H+ + 2 Nicotinamide adenine dinucleotide - reduced + UDP-D-glucuronate | cytosol | 1.1.1.22 | WP_028559192.1 or WP_028562439.1 or WP_028563115.1 | -
Glutamine-fructose-6-phosphate transaminase | D-Fructose 6-phosphate + L-Glutamine → D-Glucosamine 6-phosphate + L-Glutamate | cytosol | 2.6.1.16 | WP_028558974.1 or WP_028563385.1 | -
Phosphoglucosamine mutase | D-Glucosamine 1-phosphate ⇌ D-Glucosamine 6-phosphate | cytosol | 5.4.2.10 | WP_028558975.1 | -
Glutamate racemase | D-Glutamate ⇌ L-Glutamate | cytosol | 5.1.1.3 | WP_028562463.1 | -
Murein D,D-carboxypeptidase (murein5p3p) (periplasm) | H2O + Two linked disacharide pentapeptide and tripeptide murein units (uncrosslinked, middle of chain) → D-Alanine + Two linked disacharide tetrapeptide and tripeptide murein units (uncrosslinked, middle of chain) | extracellular space | 3.4.16.4 | WP_028561355.1 | -
Myo-inositol 1-phosphatase | H2O + 1D-myo-Inositol 1-phosphate → Myo-Inositol + Phosphate | cytosol | 3.1.3.25 | WP_081667310.1 | -
Murein polymerizing transglycosylase | 2 Undecaprenyl-diphospho-N-acetylmuramoyl-(N-acetylglucosamine)-L-ala-D-glu-meso-2,6-diaminopimeloyl-D-ala-D-ala → 2 H+ + Two linked disacharide pentapeptide murein units (uncrosslinked, middle of chain) + 2 Undecaprenyl diphosphate | extracellular space | - | WP_051236510.1 | -
Murein crosslinking transpeptidase 1A:(A2pm->D-ala) (periplasm) | Two linked disacharide pentapeptide murein units (uncrosslinked, middle of chain) → D-Alanine + Two disacharide linked murein units, pentapeptide crosslinked tetrapeptide (A2pm->D-ala) (middle of chain) | extracellular space | - | WP_051236510.1 | -
Murein D,D-carboxypeptidase (murein5px4p) (periplasm) | H2O + Two disacharide linked murein units, pentapeptide crosslinked tetrapeptide (A2pm->D-ala) (middle of chain) → D-Alanine + Two disacharide linked murein units, tetrapeptide corsslinked tetrapeptide (A2pm->D-ala) (middle of chain) | extracellular space | 3.4.16.4 | WP_028561355.1 | -
Murein crosslinking transpeptidase 1B:(A2pm->A2pm) (periplasm) | Two linked disacharide pentapeptide murein units (uncrosslinked, middle of chain) → D-Alanyl-D-alanine + Two disacharide linked murein units, pentapeptide corsslinked tripeptide (A2pm->A2pm) (middle of chain) | extracellular space | - | WP_051236510.1 | -
Murein D,D-carboxypeptidase (murein5p5p) (periplasm) | H2O + Two linked disacharide pentapeptide murein units (uncrosslinked, middle of chain) → D-Alanine + Two linked disacharide pentapeptide and tetrapeptide murein units (uncrosslinked, middle of chain) | extracellular space | 3.4.16.4 | WP_028561355.1 | -
Murein D,D-carboxypeptidase (murein5p4p) (periplasm) | H2O + Two linked disacharide pentapeptide and tetrapeptide murein units (uncrosslinked, middle of chain) → D-Alanine + Two linked disacharide tetrapeptide murein units (uncrosslinked, middle of chain) | extracellular space | 3.4.16.4 | WP_028561355.1 | -
Murein polymerizing transglycosylase 2 (three linked units) | Two linked disacharide pentapeptide murein units (uncrosslinked, middle of chain) + Undecaprenyl-diphospho-N-acetylmuramoyl-(N-acetylglucosamine)-L-ala-D-glu-meso-2,6-diaminopimeloyl-D-ala-D-ala → H+ + Three linked disacharide pentapeptide murein units (uncrosslinked, middle of chain) + Undecaprenyl diphosphate | extracellular space | - | WP_051236510.1 | -
Murein crosslinking transpeptidase 1A:(A2pm->D-ala) (periplasm) | Three linked disacharide pentapeptide murein units (uncrosslinked, middle of chain) → 2 D-Alanine + Three disacharide linked murein units (pentapeptide crosslinked tetrapeptide (A2pm->D-ala) tetrapeptide corsslinked tetrapeptide (A2pm->D-ala)) (middle of chain) | extracellular space | - | WP_051236510.1 | -
Murein D,D-carboxypeptidase (murein5px4px4p) (periplasm) | H2O + Three disacharide linked murein units (pentapeptide crosslinked tetrapeptide (A2pm->D-ala) tetrapeptide corsslinked tetrapeptide (A2pm->D-ala)) (middle of chain) → D-Alanine + Three disacharide linked murein units (tetrapeptide crosslinked tetrapeptide (A2pm->D-ala) & tetrapeptide corsslinked tetrapeptide (A2pm->D-ala)) (middle of chain) | extracellular space | 3.4.16.4 | WP_028561355.1 | -
Undecaprenyl-diphosphatase | H2O + Undecaprenyl diphosphate → H+ + Phosphate + Undecaprenyl phosphate | cytosol | - | WP_028560046.1 or WP_028562563.1 or WP_051236585.1 | -
Undecaprenol-phosphate galactosephosphotransferase | 2 H+ + Undecaprenyl phosphate + UDPgalactose → UMP + Undecaprenyl diphosphate galactose | cytosol | - | - | -
GDP-mannose phyrophosphatase | GDP-D-mannose + H2O → GMP + 2 H+ + D-Mannose 1-phosphate | cytosol | 3.6.1.21 | - | -
Mannose-1-phosphate guanylyltransferase (GDP) | GDP + H+ + D-Mannose 1-phosphate → GDP-D-mannose + Phosphate | cytosol | 2.7.7.22 | WP_028562194.1 or WP_028563114.1 or WP_051237271.1 | -

Subsystem: Cell Envelope Biosynthesis